Organism: Cucumis sativus L.
Source: MapMan bin assignment (PLAZA 5.0)

Genes assigned to this bin (2):
- CsaV3_1G045060
- CsaV3_2G010110

MapMan bin: Cell wall organisation > cutin and suberin > cutin polyester biosynthesis > cutin synthase (CD)
Identifier: 21.9.5.2
Parent bin: Cell wall organisation > cutin and suberin > cutin polyester biosynthesis
